Organism: Nocardia vermiculata. Proteins placed by automatic annotation (unreviewed entries).

Sub-pathway: NH(3) and pyruvate from L-alanine
Step 1 of 1: alanine dehydrogenase (EC 1.4.1.1). Genes: ald (HGA08_04930, A0A846XSG9)
  L-alanine + NAD(+) + H2O = pyruvate + NH4(+) + NADH + H(+) [RHEA:18405]

Pathway: L-alanine degradation via dehydrogenase pathway (amino-acid degradation) in Nocardia vermiculata.
